Clusters of the STRING functional association network
Organism: Faucicola osloensis
Each line gives the genes, then the name.

yjbJ, AME01445.1, AME01458.1, AME01588.1, AME02057.1 -> Mixed, incl. Cell pole, and Pyridoxamine 5-phosphate oxidase
AME00972.1, AME01039.1, AME01920.1, AME02375.1, bfr, bfr-2 -> Mixed, incl. Bacterioferritin, and Response to osmotic stress
yceJ, AME01364.1, AME01610.1, AME01611.1, AME01613.1 -> Mixed, incl. Di-haem cytochrome, transmembrane, and Putative zinc- or iron-chelating domain
AME00817.1, AME00818.1, AME00819.1, AME01437.1, AME01438.1, AME01439.1 -> Mixed, incl. Lipid-binding, and MarR-type HTH domain
AME00596.1, AME00599.1, AME00865.1, AME00866.1, AME02249.1, AME00884.1, cynT, AME00916.1, AME00917.1, uppP, AME01050.1, AME01135.1, rlmD, AME01252.1, AME01253.1, AME01254.1, AME01255.1, AME01536.1, AME01537.1, AME02053.1, AME02085.1, AME02086.1 -> Mostly uncharacterized, incl. Nucleotide transport, and NUDIX domain
AME00596.1, AME00599.1, AME00865.1, AME00866.1, AME02249.1, AME01135.1, rlmD, AME01536.1, AME01537.1, AME02085.1, AME02086.1 -> Mixed, incl. Nucleotide transport, and Alkali metal ion binding
AME00596.1, AME00599.1, AME00865.1, AME00866.1, AME02249.1 -> Nucleotide transport, and Alkali metal ion binding
AME00884.1, cynT, AME00916.1, AME00917.1, uppP, AME01050.1, AME01252.1, AME01253.1, AME01254.1, AME01255.1, AME02053.1 -> Mixed, incl. NUDIX domain, and Antibiotic resistance
uppP, AME01050.1, AME01253.1, AME01254.1, AME01255.1 -> NUDIX domain, and Antibiotic resistance
arsC, AME01168.1, aseR, AME01277.1, AME01278.1, AME01479.1, AME01855.1, copZ, AME01857.1, AME02384.1, ymdB, AME02071.1, AME02392.1, AME02393.1, priA, AME02073.1, AME02134.1, AME02135.1, AME02401.1 -> Mixed, incl. Potassium ion transport, and Copper ion transport
AME01277.1, AME01278.1, AME01479.1, ymdB, AME02071.1, AME02392.1, AME02393.1, priA, AME02073.1, AME02134.1, AME02135.1, AME02401.1 -> Mixed, incl. Potassium ion transport, and Replisome
AME02071.1, AME02392.1, AME02393.1, priA, AME02073.1 -> Mixed, incl. TrkA-N domain, and Uracil catabolic process
AME01277.1, AME01278.1, AME02134.1, AME02135.1, AME02401.1 -> Potassium ion transport
arsC, AME01168.1, aseR, AME01855.1, copZ, AME01857.1, AME02384.1 -> Mixed, incl. Copper ion transport, and Response to arsenic-containing substance
ppnP, AME00598.1, AME02223.1, AME00668.1, tsaA, AME00670.1, modA, upp, ppnP-2, AME02309.1, AME01340.1, AME01341.1, AME01342.1, AME02310.1, slyD, AME02317.1, AME01460.1, AME01461.1, moaD, moaC, AME01464.1, AME01465.1, AME01466.1, AME01467.1, AME01468.1, AME01469.1, AME01470.1, AME01480.1, moaB, AME01907.1, AME02389.1, AME02149.1, AME02151.1 -> Mixed, incl. Prosthetic group metabolic process, and Aromatic compound catabolic process
ppnP, AME00598.1, modA, upp, ppnP-2, AME02317.1, AME01460.1, AME01461.1, moaD, moaC, AME01464.1, AME01465.1, AME01466.1, AME01467.1, AME01468.1, AME01469.1, AME01470.1, AME01480.1, moaB, AME01907.1, AME02149.1, AME02151.1 -> Mixed, incl. Prosthetic group metabolic process, and Uridine phosphorylase activity
AME00598.1, AME01460.1, AME01461.1, moaD, moaC, AME01464.1, AME01465.1, AME01466.1, AME01467.1, AME01468.1, AME01469.1, AME01470.1, moaB, AME01907.1 -> Prosthetic group metabolic process, and Purine nucleobase metabolic process
AME00598.1, AME01461.1, moaD, moaC, AME01464.1, AME01465.1, moaB -> Prosthetic group metabolic process
ppnP, upp, ppnP-2, AME02317.1, AME02149.1 -> Uridine phosphorylase activity, and Nucleotidase activity
AME02223.1, AME00668.1, tsaA, AME00670.1, AME02309.1, AME01340.1, AME01341.1, AME01342.1, AME02310.1, slyD, AME02389.1 -> Mixed, incl. Heme catabolic process, and ThiF family
AME02309.1, AME01340.1, AME01341.1, AME01342.1, AME02310.1, slyD -> Mixed, incl. ThiF family, and AI-2E family transporter
AME02223.1, AME00668.1, tsaA, AME00670.1, AME02389.1 -> Heme catabolic process, and Beta-lactamase enzyme family
AME01200.1, AME01202.1, AME01356.1, AME01357.1, AME01782.1, AME02356.1, AME02357.1, AME01783.1, AME01784.1, AME01785.1, AME02025.1, AME02027.1 -> Mixed, incl. Porin activity, and Endonuclease/exonuclease/phosphatase
AME01782.1, AME02356.1, AME02357.1, AME01783.1, AME01784.1, AME01785.1 -> Mixed, incl. Endonuclease/exonuclease/phosphatase, and Enzyme regulator activity
AME01200.1, AME01202.1, AME01356.1, AME01357.1, AME02025.1, AME02027.1 -> Porin activity, and DDE transposase sub-family
AME00498.1, AME00500.1, rnhB, AME00802.1, AME00920.1, AME02259.1, AME00921.1, AME00922.1, AXE82_RS04915, AME01187.1, AME01188.1, AME01189.1, AME01330.1, AME01331.1, AME01332.1, AME01333.1, AME01334.1, AME01335.1, AME01681.1, AME01682.1, AME01683.1, AME01684.1, AME01685.1, AME01999.1, AME02000.1, AME02001.1, AME02003.1, AME02004.1, AME02092.1, AME02094.1, AME02095.1, AME02096.1 -> Mixed, incl. Endonuclease activity, and DNA integration
AME00498.1, AME00500.1, rnhB, AME00920.1, AME02259.1, AME00921.1, AME00922.1, AXE82_RS04915, AME01187.1, AME01188.1, AME01189.1, AME01681.1, AME01682.1, AME01683.1, AME01684.1, AME01685.1, AME02092.1, AME02094.1, AME02095.1, AME02096.1 -> Mixed, incl. DNA modification, and DNA integration
AXE82_RS04915, AME01187.1, AME01188.1, AME01189.1, AME01681.1, AME01682.1, AME01683.1, AME01684.1, AME01685.1, AME02092.1, AME02094.1, AME02095.1, AME02096.1 -> Mixed, incl. DNA integration, and Fic/DOC family
AME01681.1, AME01682.1, AME01683.1, AME01684.1, AME01685.1 -> Mixed, incl. Fic/DOC family, and Primosome complex
aspS, AME00514.1, hisS, serS, lysS, leuS, ileS, gatC, gatA, gatB, proS, pheT, pheS, thrS, argS, dksA, AME01533.1, valS, AME01917.1, metG -> Aminoacyl-tRNA biosynthesis
AME00498.1, AME00500.1, rnhB, AME00920.1, AME02259.1, AME00921.1, AME00922.1 -> Mixed, incl. DNA restriction-modification system, and ADCK3-like domain
aspS, hisS, lysS, leuS, ileS, proS, pheT, pheS, thrS, argS, valS, metG -> Aminoacyl-tRNA synthetase
AME00802.1, AME01330.1, AME01331.1, AME01332.1, AME01333.1, AME01334.1, AME01335.1, AME01999.1, AME02000.1, AME02001.1, AME02003.1, AME02004.1 -> Mixed, incl. TerD domain, and Citrate lyase beta subunit-like
AME00802.1, AME01334.1, AME01999.1, AME02000.1, AME02001.1, AME02003.1 -> Mixed, incl. TerD domain, and Citrate lyase beta subunit-like
AME01396.1, metXS, metW, lgt, AME01744.1, AME01745.1, AME01746.1 -> Mixed, incl. Lipoprotein metabolic process, and Peptidase complex
leuS, ileS, proS, argS, metG -> Aminoacyl-tRNA synthetase, class Ia, anticodon-binding
AME00483.1, AME00484.1, AME00485.1, AME00486.1, AME00488.1, pdxH, pdxA, AME00736.1, AME02256.1, potB, potC, AME00918.1, AME00965.1, AME00966.1, AME00992.1, AME00993.1, AME00994.1, pstB, pstA, pstC, AME00998.1, crcB, tsaD, AME01001.1, AME01002.1, AME01003.1, AME01004.1, AME01005.1, AME02268.1, AME01034.1, AME01035.1, AME01036.1, AME01037.1, tatA_1, tatC, AME01427.1, AME01428.1, AME01429.1, AME01430.1, AME02316.1, AME01431.1, AME01432.1, AME01550.1, AME01602.1, phoU, AME02338.1, pdxJ, AME01788.1, AME02015.1, AME02385.1, AME02118.1, AME02119.1, AME02120.1 -> Mixed, incl. ABC transporters, and Iron ion transport
AME00483.1, AME00484.1, AME00485.1, AME00486.1, AME00488.1, pdxH, pdxA, AME00736.1, AME00965.1, AME00966.1, AME00992.1, AME00993.1, AME00994.1, pstB, pstA, pstC, AME00998.1, crcB, tsaD, AME01001.1, AME01002.1, AME01003.1, AME01004.1, AME01005.1, AME02268.1, AME01034.1, AME01035.1, AME01036.1, AME01037.1, tatA_1, tatC, AME01427.1, AME01428.1, AME01429.1, AME01430.1, AME02316.1, AME01431.1, AME01432.1, AME01550.1, AME01602.1, phoU, AME02338.1, pdxJ, AME01788.1, AME02015.1, AME02385.1 -> Mixed, incl. ABC transporters, and Iron ion transport
AME00965.1, AME00966.1, AME00992.1, AME00993.1, AME00994.1, pstB, pstA, pstC, AME00998.1, crcB, tsaD, AME01001.1, AME01002.1, AME01003.1, AME01004.1, AME01005.1, AME02268.1, AME01034.1, AME01035.1, AME01036.1, AME01037.1, tatA_1, tatC, AME01427.1, AME01428.1, AME01429.1, AME01430.1, AME02316.1, AME01431.1, AME01432.1, AME01550.1, AME01602.1, phoU, AME02338.1, AME01788.1, AME02015.1, AME02385.1 -> ABC transporters, and Iron ion transport
AME00965.1, AME00966.1, AME00992.1, AME00993.1, AME00994.1, tatA_1, tatC, AME01427.1, AME01428.1, AME01429.1, AME01430.1, AME02316.1, AME01431.1, AME01432.1, AME01550.1, AME02338.1, AME01788.1, AME02015.1, AME02385.1 -> Mixed, incl. Iron ion transport, and TAT protein transport complex
